MapMan bin: Vesicle trafficking > post-Golgi trafficking > vesicle tethering > GARP/EARP complexes > component VPS51/UNH
Species: Avicennia marina
Database: MapMan bin assignment (PLAZA 5.0)
Identifier: 22.3.4.8.1
Parent bin: Vesicle trafficking > post-Golgi trafficking > vesicle tethering > GARP/EARP complexes

Genes assigned to this bin (1):
- MSTRG.21685
